Glycolysis / Gluconeogenesis in Trichococcus ilyis
Subsystem of EMBL GEMs Trichococcus ilyis, a genome-scale metabolic model of Trichococcus ilyis. It holds 21 reactions and 33 genes.
The model file names no subsystems; reactions are grouped by the subsystem or pathway that their identifiers have in BiGG, VMH, KEGG or MetaCyc, so a group may be only a fragment of its pathway.

1. Alcohol dehydrogenase (ethanol, NADP) (ALCD2y), EC 1.1.1.1, 1.1.1.184, 1.1.1.2
   Ethanol + NADP+ <-> Acetaldehyde + H+ + NADPH  (cytosol)
   Genes: WP_068622289.1

2. Enolase (ENO), EC 4.2.1.11
   D-Glycerate 2-phosphate <-> H2O + Phosphoenolpyruvate  (cytosol)
   Genes: WP_068623115.1 or WP_068624231.1

3. Pyruvate kinase (PYK), EC 2.7.1.40
   ADP + H+ + Phosphoenolpyruvate -> ATP + Pyruvate  (cytosol)
   Genes: WP_068620682.1 or WP_084253795.1

4. L-lactate dehydrogenase (LDH_L), EC 1.1.1.27
   L-Lactate + NAD+ <-> H+ + NADH + Pyruvate  (cytosol)
   Genes: WP_068623010.1 or WP_068623389.1

5. Pyruvate dehydrogenase (PDH), EC 2.3.1.12
   CoA + NAD+ + Pyruvate -> Acetyl-CoA + CO2 + NADH  (cytosol)
   Genes: (WP_068623665.1 and WP_068623667.1 and WP_068623669.1) or (WP_068623665.1 and WP_068623667.1 and WP_068623669.1 and WP_068623671.1)

6. Glycine-cleavage complex (GCCc), EC 1.8.1.4
   NAD+ + Dihydrolipolprotein -> H+ + NADH + Lipoylprotein  (cytosol)
   Genes: WP_068623665.1

7. Phosphoglycerate mutase (PGM), EC 5.4.2.12
   D-Glycerate 2-phosphate <-> 3-Phospho-D-glycerate  (cytosol)
   Genes: WP_068622018.1 or WP_068622029.1 or WP_068624419.1

8. Phosphoglycerate kinase (PGK), EC 2.7.2.3
   3-Phospho-D-glycerate + ATP <-> 3-Phospho-D-glyceroyl phosphate + ADP  (cytosol)
   Genes: WP_068623118.1

9. Glyceraldehyde-3-phosphate dehydrogenase (GAPD), EC 1.2.1.59
   Glyceraldehyde 3-phosphate + NAD+ + Phosphate <-> 3-Phospho-D-glyceroyl phosphate + H+ + NADH  (cytosol)
   Genes: WP_068623119.1

10. Fructose-bisphosphate aldolase (FBA), EC 4.1.2.13
   D-Fructose 1,6-bisphosphate <-> Dihydroxyacetone phosphate + Glyceraldehyde 3-phosphate  (cytosol)
   Genes: WP_068621704.1 or WP_068624168.1

11. Triose-phosphate isomerase (TPI), EC 5.3.1.1
   Dihydroxyacetone phosphate <-> Glyceraldehyde 3-phosphate  (cytosol)
   Genes: WP_068623117.1 or WP_068624132.1

12. Fructose-bisphosphatase (FBP), EC 3.1.3.11
   D-Fructose 1,6-bisphosphate + H2O -> D-Fructose 6-phosphate + Phosphate  (cytosol)
   Genes: WP_068623108.1

13. Phosphofructokinase (PFK), EC 2.7.1.11
   ATP + D-Fructose 6-phosphate -> ADP + D-Fructose 1,6-bisphosphate + H+  (cytosol)
   Genes: WP_068620684.1

14. Glucose-6-phosphate isomerase (PGI), EC 5.3.1.9
   D-Glucose 6-phosphate <-> D-Fructose 6-phosphate  (cytosol)
   Genes: WP_068621932.1

15. Glucose-6-phosphate phosphatase (G6PP), EC 3.1.3.9
   D-Glucose 6-phosphate + H2O -> D-Glucose + Phosphate  (cytosol)
   Genes: WP_068623944.1

16. Hexokinase (D-glucose:ATP) (HEX1), EC 2.7.1.2
   ATP + D-Glucose -> ADP + D-Glucose 6-phosphate + H+  (cytosol)
   Genes: WP_068620740.1 or WP_068624803.1

17. 1,4-alpha-glucan branching enzyme (glycogen -> bglycogen) (GLBRAN2), EC 2.4.1.18
   Glycogen -> Branching glycogen  (cytosol)
   Genes: WP_068623155.1

18. Glycogen phosphorylase (GLCP2), EC 2.4.1.1
   Branching glycogen + Phosphate -> D-Glucose 1-phosphate  (cytosol)
   Genes: WP_068623151.1

19. Glucose-1-phosphate adenylyltransferase (GLGC), EC 2.7.7.27
   ATP + D-Glucose 1-phosphate + H+ -> ADPglucose + Diphosphate  (cytosol)
   Genes: WP_068620922.1 or WP_068623153.1 or WP_068623154.1

20. Glycogen synthase (ADPGlc) (GLCS1), EC 2.4.1.21
   ADPglucose -> ADP + Glycogen + H+  (cytosol)
   Genes: WP_068622566.1 or WP_068623152.1

21. Glycogen phosphorylase (GLCP)
   Glycogen + Phosphate -> D-Glucose 1-phosphate  (cytosol)
   Genes: WP_068623151.1 or WP_068623155.1